Regulon: Brast02G393200 targets
Species: Brachypodium stacei
Database: PlantRegMap
Method: promoter motif matches that lie in conserved elements or pass the FunTFBS conservation filter

Targets with a functional binding site (FunTFBS) (214):
Brast01G007900, Brast01G021300, Brast01G030100, Brast01G050200, Brast01G059100, Brast01G104200, Brast01G128600, Brast01G157200, Brast01G179000, Brast01G180400, Brast01G196500, Brast01G203300, Brast01G214100, Brast01G221900, Brast01G256900, Brast01G274900, Brast01G275000, Brast01G297100, Brast01G313100, Brast01G313200, Brast01G329300, Brast01G346100, Brast01G356500, Brast01G358700, Brast01G367500,
Brast01G369100, Brast01G376300, Brast01G386900, Brast01G391500, Brast02G008700, Brast02G019200, Brast02G033200, Brast02G036700, Brast02G077300, Brast02G143600, Brast02G169200, Brast02G189700, Brast02G197700, Brast02G248000, Brast02G249000, Brast02G249500, Brast02G250300, Brast02G255800, Brast02G255900, Brast02G262900, Brast02G287900, Brast02G316000, Brast02G316100, Brast02G326600, Brast02G355200,
Brast02G355300, Brast02G362600, Brast02G366800, Brast02G384300, Brast02G384400, Brast02G387900, Brast02G388600, Brast02G388700, Brast02G392400, Brast03G025900, Brast03G032000, Brast03G044100, Brast03G050700, Brast03G050800, Brast03G053700, Brast03G068000, Brast03G106800, Brast03G122400, Brast03G139600, Brast03G154100, Brast03G169400, Brast03G169500, Brast03G187700, Brast03G187800, Brast03G193600,
Brast03G208900, Brast03G221200, Brast03G240000, Brast03G276300, Brast03G288900, Brast03G289000, Brast04G002500, Brast04G002600, Brast04G003500, Brast04G026400, Brast04G030800, Brast04G033300, Brast04G051500, Brast04G070800, Brast04G070900, Brast04G075300, Brast04G086500, Brast04G094600, Brast04G117500, Brast04G136300, Brast04G136400, Brast04G168400, Brast04G171300, Brast04G199900, Brast04G211800,
Brast04G258800, Brast04G273100, Brast04G291600, Brast04G294200, Brast04G313800, Brast04G322600, Brast04G326800, Brast04G331200, Brast04G333200, Brast04G334000, Brast04G334100, Brast04G336100, Brast04G337400, Brast04G337500, Brast04G339300, Brast05G002100, Brast05G019800, Brast05G034700, Brast05G036500, Brast05G046900, Brast05G049900, Brast05G100300, Brast05G116700, Brast05G121800, Brast05G151100,
Brast05G154200, Brast05G154800, Brast05G165900, Brast05G214000, Brast05G222700, Brast05G252600, Brast05G287300, Brast05G298900, Brast05G301700, Brast06G027200, Brast06G031500, Brast06G049700, Brast06G057400, Brast06G058800, Brast06G099100, Brast06G120400, Brast06G182700, Brast06G196700, Brast06G196800, Brast06G204900, Brast06G205300, Brast06G212300, Brast06G212700, Brast06G226300, Brast06G229100,
Brast06G230900, Brast07G012100, Brast07G015500, Brast07G028400, Brast07G030800, Brast07G118500, Brast07G146900, Brast07G147500, Brast07G151900, Brast07G152400, Brast07G196000, Brast07G196700, Brast07G213800, Brast07G218000, Brast07G226100, Brast08G033600, Brast08G033700, Brast08G046100, Brast08G049100, Brast08G079100, Brast08G079200, Brast08G093000, Brast08G099000, Brast08G104800, Brast08G110300,
Brast08G130800, Brast08G164400, Brast08G171200, Brast08G172300, Brast08G173700, Brast08G213900, Brast08G214300, Brast08G227100, Brast09G016100, Brast09G039500, Brast09G040400, Brast09G148100, Brast09G148200, Brast09G158500, Brast09G163700, Brast09G163800, Brast09G199300, Brast09G203500, Brast09G227900, Brast09G241100, Brast09G264200, Brast10G009700, Brast10G022900, Brast10G026600, Brast10G026700,
Brast10G053200, Brast10G054200, Brast10G062900, Brast10G076700, Brast10G076800, Brast10G085600, Brast10G093600, Brast10G103200, Brast10G113500, Brast10G131100, Brast10G132000, Brast10G154800, Brast10G185200, Brast10G196300

Targets with a motif in a conserved element (1024):
Brast01G001800, Brast01G005300, Brast01G005400, Brast01G007000, Brast01G007500, Brast01G008000, Brast01G009500, Brast01G010600, Brast01G010700, Brast01G011400, Brast01G013200, Brast01G013300, Brast01G013600, Brast01G014200, Brast01G014600, Brast01G015100, Brast01G016600, Brast01G017300, Brast01G018300, Brast01G018500, Brast01G021400, Brast01G029400, Brast01G030600, Brast01G030700, Brast01G035700,
Brast01G041700, Brast01G041800, Brast01G043400, Brast01G043600, Brast01G045900, Brast01G046400, Brast01G046900, Brast01G048700, Brast01G049500, Brast01G049700, Brast01G049800, Brast01G050100, Brast01G051000, Brast01G055900, Brast01G056000, Brast01G060300, Brast01G064000, Brast01G066600, Brast01G067400, Brast01G069800, Brast01G072300, Brast01G073000, Brast01G076000, Brast01G076400, Brast01G080200,
Brast01G089100, Brast01G095800, Brast01G100700, Brast01G103600, Brast01G104700, Brast01G104900, Brast01G106800, Brast01G112100, Brast01G113500, Brast01G115700, Brast01G118200, Brast01G118300, Brast01G118600, Brast01G121800, Brast01G122000, Brast01G122200, Brast01G124200, Brast01G126900, Brast01G135800, Brast01G135900, Brast01G136900, Brast01G137000, Brast01G141800, Brast01G148700, Brast01G149500,
Brast01G150800, Brast01G151800, Brast01G152600, Brast01G152900, Brast01G156200, Brast01G160800, Brast01G162700, Brast01G163700, Brast01G166900, Brast01G172800, Brast01G173400, Brast01G174000, Brast01G176000, Brast01G178800, Brast01G179900, Brast01G180000, Brast01G182400, Brast01G183200, Brast01G184800, Brast01G190900, Brast01G191000, Brast01G191100, Brast01G193800, Brast01G196200, Brast01G196800,
Brast01G198000, Brast01G202500, Brast01G203700, Brast01G207500, Brast01G208200, Brast01G209400, Brast01G209700, Brast01G212200, Brast01G214200, Brast01G214300, Brast01G219100, Brast01G220200, Brast01G225200, Brast01G226300, Brast01G227300, Brast01G236900, Brast01G239100, Brast01G240700, Brast01G246200, Brast01G247200, Brast01G250800, Brast01G251000, Brast01G251500, Brast01G251600, Brast01G262800,
Brast01G265300, Brast01G270900, Brast01G276200, Brast01G291400, Brast01G295000, Brast01G298000, Brast01G299600, Brast01G303200, Brast01G304800, Brast01G308800, Brast01G314100, Brast01G315400, Brast01G315900, Brast01G316800, Brast01G317200, Brast01G317400, Brast01G319600, Brast01G319800, Brast01G321000, Brast01G323500, Brast01G323600, Brast01G324900, Brast01G325000, Brast01G328600, Brast01G329100,
Brast01G330000, Brast01G348900, Brast01G349600, Brast01G349700, Brast01G354900, Brast01G355000, Brast01G356700, Brast01G358100, Brast01G359400, Brast01G360300, Brast01G366600, Brast01G366800, Brast01G367700, Brast01G369000, Brast01G369300, Brast01G372700, Brast01G379700, Brast01G383200, Brast01G386200, Brast01G388000, Brast01G389900, Brast01G394500, Brast01G397900, Brast01G398700, Brast01G401600,
Brast01G402000, Brast01G403400, Brast01G403700, Brast01G406200, Brast01G411300, Brast01G412000, Brast01G412100, Brast01G412200, Brast01G413300, Brast01G413400, Brast01G414500, Brast01G414700, Brast02G000500, Brast02G001100, Brast02G001400, Brast02G001500, Brast02G002000, Brast02G002300, Brast02G002400, Brast02G009000, Brast02G009300, Brast02G009400, Brast02G010200, Brast02G011800, Brast02G015600,
Brast02G015700, Brast02G022700, Brast02G022900, Brast02G024500, Brast02G027100, Brast02G027500, Brast02G031300, Brast02G036900, Brast02G038600, Brast02G043600, Brast02G047800, Brast02G048900, Brast02G051500, Brast02G051600, Brast02G052200, Brast02G053000, Brast02G055400, Brast02G055700, Brast02G058300, Brast02G061000, Brast02G061400, Brast02G063600, Brast02G064100, Brast02G067100, Brast02G068800,
Brast02G076600, Brast02G078000, Brast02G081200, Brast02G082300, Brast02G082500, Brast02G082700, Brast02G082800, Brast02G084700, Brast02G085900, Brast02G091300, Brast02G092800, Brast02G096100, Brast02G096400, Brast02G096600, Brast02G100200, Brast02G101000, Brast02G101100, Brast02G101800, Brast02G105900, Brast02G108400, Brast02G108700, Brast02G112000, Brast02G113200, Brast02G113400, Brast02G122000,
Brast02G123300, Brast02G123700, Brast02G133900, Brast02G134400, Brast02G137200, Brast02G138600, Brast02G142100, Brast02G142400, Brast02G146000, Brast02G147200, Brast02G147300, Brast02G149400, Brast02G150500, Brast02G154800, Brast02G155600, Brast02G157800, Brast02G162400, Brast02G172100, Brast02G176900, Brast02G179700, Brast02G181100, Brast02G182600, Brast02G182700, Brast02G183900, Brast02G188600,
Brast02G189800, Brast02G194700, Brast02G195900, Brast02G202100, Brast02G204700, Brast02G210300, Brast02G223400, Brast02G223700, Brast02G229200, Brast02G240100, Brast02G245100, Brast02G246300, Brast02G252400, Brast02G263000, Brast02G271700, Brast02G272400, Brast02G272500, Brast02G273400, Brast02G274700, Brast02G277000, Brast02G278200, Brast02G278700, Brast02G279100, Brast02G281200, Brast02G281900,
Brast02G285600, Brast02G291800, Brast02G296800, Brast02G297400, Brast02G299500, Brast02G301700, Brast02G308000, Brast02G308600, Brast02G316500, Brast02G317000, Brast02G317700, Brast02G322600, Brast02G324000, Brast02G325900, Brast02G327400, Brast02G328000, Brast02G332800, Brast02G333300, Brast02G337000, Brast02G339000, Brast02G340700, Brast02G342300, Brast02G342900, Brast02G348700, Brast02G349000,
Brast02G354700, Brast02G354800, Brast02G356700, Brast02G357500, Brast02G363500, Brast02G365300, Brast02G369100, Brast02G370100, Brast02G371900, Brast02G377900, Brast02G378000, Brast02G381700, Brast02G382500, Brast02G384600, Brast02G384700, Brast02G386500, Brast02G386600, Brast02G390900, Brast02G391100, Brast02G391200, Brast02G393700, Brast03G003300, Brast03G006200, Brast03G007800, Brast03G010800,
Brast03G011900, Brast03G013700, Brast03G017200, Brast03G041300, Brast03G043200, Brast03G043300, Brast03G047700, Brast03G050400, Brast03G051600, Brast03G057800, Brast03G067300, Brast03G067400, Brast03G070000, Brast03G073100, Brast03G085400, Brast03G087000, Brast03G092700, Brast03G102200, Brast03G113700, Brast03G117100, Brast03G127000, Brast03G134100, Brast03G144300, Brast03G144900, Brast03G147100,
Brast03G147900, Brast03G148000, Brast03G153200, Brast03G159000, Brast03G164600, Brast03G165100, Brast03G173400, Brast03G183500, Brast03G186400, Brast03G189000, Brast03G189500, Brast03G190300, Brast03G191100, Brast03G199300, Brast03G200600, Brast03G204200, Brast03G204900, Brast03G205000, Brast03G211800, Brast03G220900, Brast03G225700, Brast03G228400, Brast03G231500, Brast03G234000, Brast03G234100,
Brast03G235300, Brast03G249600, Brast03G252000, Brast03G252300, Brast03G257100, Brast03G260600, Brast03G261300, Brast03G262500, Brast03G268500, Brast03G269000, Brast03G273600, Brast03G278700, Brast03G283900, Brast03G294900, Brast03G295700, Brast03G295800, Brast03G297500, Brast03G305000, Brast03G305200, Brast03G307100, Brast03G307200, Brast03G308800, Brast03G310900, Brast03G311700, Brast03G312400,
Brast04G001400, Brast04G004400, Brast04G005700, Brast04G007600, Brast04G007900, Brast04G008700, Brast04G010600, Brast04G012400, Brast04G017300, Brast04G019100, Brast04G022800, Brast04G025100, Brast04G025300, Brast04G025400, Brast04G030400, Brast04G030900, Brast04G031800, Brast04G032000, Brast04G044700, Brast04G045500, Brast04G048100, Brast04G050000, Brast04G050100, Brast04G052100, Brast04G054000,
Brast04G054100, Brast04G055400, Brast04G058700, Brast04G060900, Brast04G061000, Brast04G062700, Brast04G063100, Brast04G063300, Brast04G063400, Brast04G064900, Brast04G068500, Brast04G069000, Brast04G070400, Brast04G071200, Brast04G072100, Brast04G073000, Brast04G074700, Brast04G076300, Brast04G078800, Brast04G078900, Brast04G080400, Brast04G080900, Brast04G083900, Brast04G085700, Brast04G088400,
Brast04G094500, Brast04G098000, Brast04G098800, Brast04G101200, Brast04G101300, Brast04G101500, Brast04G102800, Brast04G103800, Brast04G106100, Brast04G107800, Brast04G107900, Brast04G108200, Brast04G114400, Brast04G114500, Brast04G119100, Brast04G120800, Brast04G121400, Brast04G121500, Brast04G123200, Brast04G129300, Brast04G134800, Brast04G140500, Brast04G148200, Brast04G149000, Brast04G151600,
Brast04G153500, Brast04G154200, Brast04G157700, Brast04G163400, Brast04G166500, Brast04G169500, Brast04G169600, Brast04G170100, Brast04G172100, Brast04G172400, Brast04G175300, Brast04G176400, Brast04G176900, Brast04G179300, Brast04G181400, Brast04G186300, Brast04G191300, Brast04G191400, Brast04G192000, Brast04G195700, Brast04G209100, Brast04G211100, Brast04G218400, Brast04G222400, Brast04G228100,
Brast04G228400, Brast04G228500, Brast04G228900, Brast04G242600, Brast04G247600, Brast04G249200, Brast04G249300, Brast04G251900, Brast04G256100, Brast04G257500, Brast04G257700, Brast04G261700, Brast04G266900, Brast04G269300, Brast04G274000, Brast04G278500, Brast04G284300, Brast04G286100, Brast04G286300, Brast04G287400, Brast04G287500, Brast04G287700, Brast04G288900, Brast04G289200, Brast04G290600,
Brast04G295400, Brast04G296500, Brast04G300900, Brast04G305300, Brast04G306000, Brast04G307000, Brast04G308600, Brast04G310800, Brast04G312500, Brast04G318600, Brast04G325400, Brast04G327400, Brast04G327700, Brast04G330500, Brast04G331500, Brast04G331600, Brast04G335200, Brast04G336900, Brast04G341500, Brast04G341600, Brast05G000700, Brast05G001200, Brast05G005400, Brast05G005500, Brast05G009400,
Brast05G009500, Brast05G014900, Brast05G017500, Brast05G018500, Brast05G023400, Brast05G023500, Brast05G026700, Brast05G028600, Brast05G037500, Brast05G040400, Brast05G050500, Brast05G059600, Brast05G063400, Brast05G064300, Brast05G079600, Brast05G085600, Brast05G093200, Brast05G100000, Brast05G103600, Brast05G106700, Brast05G106800, Brast05G108600, Brast05G108700, Brast05G109000, Brast05G109800,
Brast05G111300, Brast05G111500, Brast05G111600, Brast05G121200, Brast05G122300, Brast05G122400, Brast05G122800, Brast05G124300, Brast05G129200, Brast05G133000, Brast05G140000, Brast05G140800, Brast05G146200, Brast05G146900, Brast05G147800, Brast05G149900, Brast05G151400, Brast05G153000, Brast05G154900, Brast05G157400, Brast05G158100, Brast05G159500, Brast05G166700, Brast05G168100, Brast05G170000,
Brast05G170100, Brast05G172900, Brast05G173000, Brast05G175300, Brast05G178400, Brast05G179200, Brast05G181600, Brast05G184100, Brast05G186400, Brast05G186800, Brast05G189800, Brast05G190100, Brast05G192300, Brast05G197400, Brast05G197500, Brast05G197600, Brast05G198400, Brast05G199100, Brast05G199200, Brast05G205800, Brast05G210300, Brast05G210700, Brast05G214300, Brast05G214400, Brast05G222100,
Brast05G224300, Brast05G226100, Brast05G234900, Brast05G235000, Brast05G243800, Brast05G247800, Brast05G251500, Brast05G251700, Brast05G252800, Brast05G257700, Brast05G260600, Brast05G263400, Brast05G264900, Brast05G268200, Brast05G268400, Brast05G276600, Brast05G281800, Brast05G281900, Brast05G296100, Brast05G301600, Brast06G002300, Brast06G006100, Brast06G006500, Brast06G008500, Brast06G014200,
Brast06G015100, Brast06G017500, Brast06G019300, Brast06G020000, Brast06G020100, Brast06G021400, Brast06G022900, Brast06G023000, Brast06G024000, Brast06G028200, Brast06G031200, Brast06G031300, Brast06G031800, Brast06G032100, Brast06G035500, Brast06G035600, Brast06G038800, Brast06G038900, Brast06G052600, Brast06G057600, Brast06G058200, Brast06G059800, Brast06G061000, Brast06G061500, Brast06G064000,
Brast06G068200, Brast06G074500, Brast06G077200, Brast06G078700, Brast06G078900, Brast06G082800, Brast06G086500, Brast06G086700, Brast06G087900, Brast06G093400, Brast06G095600, Brast06G102100, Brast06G105900, Brast06G106000, Brast06G108600, Brast06G121400, Brast06G124100, Brast06G127600, Brast06G129000, Brast06G129100, Brast06G130600, Brast06G137800, Brast06G141400, Brast06G148700, Brast06G166300,
Brast06G175700, Brast06G177100, Brast06G180700, Brast06G188100, Brast06G195000, Brast06G208500, Brast06G217600, Brast06G217700, Brast06G227600, Brast06G235300, Brast06G237600, Brast06G237800, Brast06G241100, Brast06G247200, Brast06G247400, Brast06G247500, Brast07G004900, Brast07G010600, Brast07G010700, Brast07G010800, Brast07G011300, Brast07G016700, Brast07G017100, Brast07G019200, Brast07G019900,
Brast07G022000, Brast07G026900, Brast07G027000, Brast07G027100, Brast07G027200, Brast07G028800, Brast07G028900, Brast07G030000, Brast07G030100, Brast07G031900, Brast07G032000, Brast07G041500, Brast07G041600, Brast07G042900, Brast07G043000, Brast07G046000, Brast07G046700, Brast07G047800, Brast07G048600, Brast07G048700, Brast07G048800, Brast07G050000, Brast07G050100, Brast07G055300, Brast07G055500,
Brast07G057000, Brast07G067800, Brast07G068400, Brast07G069200, Brast07G073200, Brast07G079500, Brast07G079900, Brast07G089300, Brast07G089400, Brast07G089500, Brast07G089800, Brast07G091400, Brast07G098600, Brast07G104200, Brast07G113400, Brast07G115700, Brast07G117500, Brast07G117700, Brast07G119400, Brast07G136600, Brast07G143500, Brast07G152300, Brast07G154900, Brast07G167900, Brast07G172200,
Brast07G175100, Brast07G178900, Brast07G188600, Brast07G190900, Brast07G196400, Brast07G197500, Brast07G200800, Brast07G200900, Brast07G204000, Brast07G206000, Brast07G206100, Brast07G216800, Brast07G221000, Brast07G221400, Brast07G230700, Brast07G231000, Brast07G233800, Brast07G235100, Brast07G237300, Brast07G237500, Brast07G237600, Brast07G239600, Brast07G242400, Brast07G242500, Brast07G244900,
Brast07G245000, Brast07G245400, Brast07G245500, Brast08G002900, Brast08G003800, Brast08G005100, Brast08G006200, Brast08G009400, Brast08G016700, Brast08G017600, Brast08G017800, Brast08G020600, Brast08G027200, Brast08G027600, Brast08G028000, Brast08G028500, Brast08G029200, Brast08G030600, Brast08G032400, Brast08G033400, Brast08G036200, Brast08G037300, Brast08G039500, Brast08G040400, Brast08G042600,
Brast08G046200, Brast08G046400, Brast08G051100, Brast08G053500, Brast08G057000, Brast08G063100, Brast08G063400, Brast08G067100, Brast08G070400, Brast08G071000, Brast08G074000, Brast08G076700, Brast08G077400, Brast08G086200, Brast08G089400, Brast08G095600, Brast08G107700, Brast08G112700, Brast08G115300, Brast08G115500, Brast08G117200, Brast08G117400, Brast08G119500, Brast08G122000, Brast08G125300,
Brast08G126200, Brast08G126300, Brast08G131600, Brast08G137700, Brast08G137800, Brast08G139600, Brast08G140200, Brast08G148100, Brast08G149400, Brast08G153700, Brast08G156200, Brast08G158200, Brast08G176000, Brast08G177600, Brast08G180300, Brast08G181200, Brast08G184200, Brast08G186600, Brast08G194000, Brast08G194600, Brast08G196400, Brast08G199300, Brast08G202500, Brast08G205500, Brast08G209600,
Brast08G211900, Brast08G222900, Brast08G223000, Brast08G227600, Brast08G229200, Brast08G229400, Brast08G231400, Brast08G243600, Brast08G244100, Brast08G245400, Brast08G247600, Brast09G005700, Brast09G016300, Brast09G016400, Brast09G016500, Brast09G017100, Brast09G018200, Brast09G024700, Brast09G035600, Brast09G041200, Brast09G051200, Brast09G055500, Brast09G063600, Brast09G071100, Brast09G076600,
Brast09G098900, Brast09G099200, Brast09G099600, Brast09G114300, Brast09G119000, Brast09G119100, Brast09G120300, Brast09G122800, Brast09G122900, Brast09G123800, Brast09G124000, Brast09G134600, Brast09G138500, Brast09G138600, Brast09G140700, Brast09G142800, Brast09G149100, Brast09G151300, Brast09G152100, Brast09G156100, Brast09G163000, Brast09G166700, Brast09G167800, Brast09G172000, Brast09G172600,
Brast09G184700, Brast09G198700, Brast09G201900, Brast09G206400, Brast09G206500, Brast09G212400, Brast09G225400, Brast09G225500, Brast09G233800, Brast09G234000, Brast09G239000, Brast09G240300, Brast09G241300, Brast09G243300, Brast09G244700, Brast09G245700, Brast09G250800, Brast09G258800, Brast09G260000, Brast09G264600, Brast10G005600, Brast10G008900, Brast10G010500, Brast10G011000, Brast10G011400,
Brast10G011500, Brast10G014800, Brast10G015000, Brast10G015800, Brast10G016400, Brast10G021700, Brast10G039400, Brast10G039500, Brast10G050900, Brast10G051900, Brast10G052600, Brast10G052800, Brast10G060400, Brast10G061000, Brast10G061400, Brast10G064700, Brast10G064800, Brast10G066900, Brast10G068600, Brast10G070700, Brast10G074000, Brast10G074100, Brast10G076900, Brast10G080100, Brast10G080800,
Brast10G083600, Brast10G088300, Brast10G088500, Brast10G090500, Brast10G095800, Brast10G100200, Brast10G116100, Brast10G128300, Brast10G135300, Brast10G137000, Brast10G148500, Brast10G151800, Brast10G154700, Brast10G156300, Brast10G171100, Brast10G171200, Brast10G174500, Brast10G178600, Brast10G179500, Brast10G187500, Brast10G187700, Brast10G193700, Brast10G194200, Brast10G197000
